Nitrogen metabolism in Aspergillus oryzae
Subsystem of pAo_NRRL_471 (panAsp-GEM), a genome-scale metabolic model of Aspergillus oryzae. It holds 19 reactions and 19 genes.

1. Nitrate reductase (NADPH) (r526), EC 1.7.1.3
   nitrate + NADPH + hydrogen -> H2O + nitrite + NADP(+)  (cytoplasm)
   Genes: cluster_2971

2. Nitrite reductase (r525), EC 1.7.1.4
   nitrite + 3 NADPH -> H2O + ammonium hydroxide + 3 NADP(+)  (cytoplasm)
   Genes: cluster_672

3. Spontaneous conversion (r544)
   H2O + NH3 <-> ammonium hydroxide  (cytoplasm)

4. Nitrate reductase (NADH) (r527), EC 1.7.1.1
   nitrate + NADH + hydrogen -> H2O + nitrite + NAD(+)  (cytoplasm)
   Genes: cluster_1251

5. Urea amidolyase (r529), EC 6.3.4.6
   ATP + CO2 + H2O + urea -> ADP + phosphate + urea-1-carboxylate  (cytoplasm)
   Genes: cluster_4892

6. Allophanate hydrolase (r530), EC 3.5.1.54
   urea-1-carboxylate + H2O -> 2 CO2 + 2 NH3  (cytoplasm)
   Genes: cluster_6563

7. Allantoinase (r531), EC 3.5.2.5
   allantoin + H2O <-> allantoate  (cytoplasm)
   Genes: cluster_8082

8. Allantoicase (r532), EC 3.5.3.4
   allantoate + H2O <-> (-)-ureidoglycolate + urea  (peroxisome)
   Genes: cluster_14562

9. Ureidoglycolate hydrolase (r533), EC 4.3.2.3
   (-)-ureidoglycolate -> glyoxylate + urea  (peroxisome)
   Genes: cluster_5303

10. Urease (r534), EC 3.5.1.5
   H2O + urea -> CO2 + 2 NH3  (cytoplasm)
   Genes: cluster_1573

11. Nitrilase (r535), EC 3.5.5.1
   nitrile -> monocarboxylic acid anion + NH3  (cytoplasm)
   Genes: cluster_13072 or cluster_2168 or cluster_3517

12. 2-nitropropane dioxygenase (r538), EC 1.13.11.32
   2 2-nitropropane + oxygen -> 2 acetone + 2 nitrite  (cytoplasm)
   Genes: cluster_11843 or cluster_11937 or cluster_4308 or cluster_7245

13. Carbonic anhydrase (r545), EC 4.2.1.1
   CO2 + H2O -> HCO3  (cytoplasm)
   Genes: cluster_14307

14. Cyanate lyase (r546), EC 4.2.1.104
   cyanate + H2O -> carbamate  (cytoplasm)
   Genes: cluster_9412

15. Spontaneous conversion (r547)
   carbamate -> CO2 + NH3  (cytoplasm)

16. Methylaspartate mutase (r549), EC 5.4.99.1
   L-glutamate -> threo-3-methyl-L-aspartate  (cytoplasm)

17. Methylaspartate ammonia-lyase (r548), EC 4.3.1.2
   threo-3-methyl-L-aspartate -> mesaconate + NH3  (cytoplasm)
   Genes: cluster_9138

18. Mesaconate hydratase (r550), EC 4.2.1.34
   H2O + mesaconate -> citramalate  (cytoplasm)

19. Citramalate lyase (r551), EC 4.1.3.22
   citramalate -> acetate + pyruvate  (cytoplasm)